Pathway: acetylcholine signaling pathway via muscarinic acetylcholine receptor
Species: Canis lupus familiaris
Database: Rat Genome Database Pathway Ontology annotations
Description: Acetylcholine signaling via the metabotropic muscarinic receptors exerts important roles in the central and peripheral nervous system, the autonomic nervous system and also in non-neuronal cells. The five G protein-coupled receptors can be classified according to the G proteins they engage. Receptors M1, M3 and M5 predominantly couple to Galphaq whereas receptors M2 and M4 predominantly couple to Galphai-mediated pathways. The signaling effects can be either excitatory or inhibitory.
Identifier: PW:0000843
Parent terms: is a acetylcholine signaling pathway
Child terms with annotated genes: acetylcholine signaling pathway via muscarinic acetylcholine receptors engaging G alphaq protein family (6); acetylcholine signaling pathway via muscarinic acetylcholine receptors engaging G alphai protein family (4)
Evidence codes: ISO sequence orthology

Genes annotated directly (9):
- RGS2 (regulator of G protein signaling 2): ISO PMID:22685433
- SLC5A7 (solute carrier family 5 member 7): ISO PMID:23677775
- GRK2 (G protein-coupled receptor kinase 2): ISO PMID:23759942
- RGS6 (regulator of G protein signaling 6): ISO PMID:22685433
- SLC18A3 (solute carrier family 18 member A3): ISO PMID:23677775
- CHAT (choline O-acetyltransferase): ISO PMID:23677775
- GRK5 (G protein-coupled receptor kinase 5): ISO PMID:19478075
- RGS4 (regulator of G protein signaling 4): ISO PMID:22685433
- ACHE (acetylcholinesterase): ISO PMID:17786266

Further genes annotated to more specific terms (10):
CHRM1, CHRM2, GNAI1, CHRM5, GNA14, CHRM3, GNAI2, CHRM4, GNA11, GNAQ
